A KEGG organism pathway
Organism: Snodgrassella alvi (Prokaryotes > Bacteria > Betaproteobacteria > Snodgrassella)
Genes are placed on KEGG's reference pathway by orthology. The organism may not use every step.
Only part of this genome's gene assignments is listed here.

Genes
SALWKB2_2153: LSU ribosomal protein L18p (L5e) [K02881]
SALWKB2_2164: LSU ribosomal protein L22p (L17e) [K02890]
SALWKB2_2158: LSU ribosomal protein L24p (L26e) [K02895]
SALWKB2_1010: LSU ribosomal protein L25p [K02897]
SALWKB2_1695: LSU ribosomal protein L27p [K02899]
SALWKB2_2151: LSU ribosomal protein L30p (L7e) [K02907]
SALWKB2_1981: LSU ribosomal protein L31p, zinc-dependent [K02909]
SALWKB2_1987: LSU ribosomal protein L34p [K02914]
SALWKB2_2157: LSU ribosomal protein L5p (L11e) [K02931]
SALWKB2_0252: SSU ribosomal protein S12p (S23e) [K02950]
SALWKB2_2155: SSU ribosomal protein S8p (S15Ae) [K02994]

The pathway described above: Ribosome - Snodgrassella alvi
KEGG pathway salv03010
Class: Genetic Information Processing > Translation
